A KEGG organism pathway
Organism: Desulfosporosinus meridiei (Prokaryotes > Bacteria > Clostridia > Desulfosporosinus)
The steps and any description are KEGG's general ones. This genome's genes are matched to them by orthology.

[Reactions]
- Vanillate => 3,4-Dihydroxybenzoate. Vanillate + Cob(I)alamin <=> 3,4-Dihydroxybenzoate + Methylcobalamin (R07668, EC 2.1.1.382). Catalysed by methoxylated aromatic compound---corrinoid protein Co-methyltransferase: Desmer_3053.
- Phenol => 4-Hydroxybenzoate. 4-Hydroxybenzoate <=> Phenol + CO2 (R01238, EC 4.1.1.61). Catalysed by 4-hydroxybenzoate decarboxylase subunit C: Desmer_2548.
- Gallate => 1,2,3-Trihydroxybenzene. Gallate <=> 1,2,3-Trihydroxybenzene + CO2 (R03247, EC 4.1.1.59). Catalysed by gallate decarboxylase subunit B: Desmer_0887; gallate decarboxylase subunit D: Desmer_2549.

The pathway described above: Aminobenzoate degradation - Desulfosporosinus meridiei
KEGG pathway dmi00627
Class: Metabolism > Xenobiotics biodegradation and metabolism
